Gluconeogenesis in Xenorhabdus koppenhoeferi

Class: Carbohydrate biosynthesis. Proteins placed by automatic annotation (unreviewed entries).

Member: glucose-6-phosphate isomerase (EC 5.3.1.9). Genes: pgi (SAMN05421784_12247, A0A1I7IPW5)
  alpha-D-glucose 6-phosphate = beta-D-fructose 6-phosphate [RHEA:11816]
Member: triose-phosphate isomerase (EC 5.3.1.1). Genes: tpiA (SAMN05421784_14311, A0A1I7K011)
  D-glyceraldehyde 3-phosphate = dihydroxyacetone phosphate [RHEA:18585]
Member: phosphoenolpyruvate carboxykinase (ATP) (EC 4.1.1.49). Genes: pckA (SAMN05421784_13026, A0A1I7JD13)
  oxaloacetate + ATP = phosphoenolpyruvate + ADP + CO2 [RHEA:18617]
